Sp_089690_nwmr targets (part 3 of 3)
Spinacia oleracea, PlantRegMap

Method: promoter scan with the factor's binding motif, no further support

Genes with the motif in their promoter, continued:
Sp_199051z10748, Sp_199051z10751, Sp_199100_tzyr, Sp_199200_sinx, Sp_199211z10767, Sp_199240_kaff, Sp_199430_nsgm, Sp_199470_ayfk, Sp_199491z10791, Sp_199491z10795, Sp_199571z10801, Sp_199571z10802, Sp_199571z10803, Sp_199571z10806, Sp_199571z10808, Sp_199571z10810, Sp_199571z10813, Sp_199571z10816, Sp_199571z10820, Sp_199581z10823, Sp_199581z10835, Sp_199581z10836, Sp_199581z10838, Sp_199581z10840, Sp_199581z10841,
Sp_199581z10842, Sp_199581z10843, Sp_199581z10844, Sp_199581z10849, Sp_199581z10851, Sp_199581z10859, Sp_199581z10864, Sp_199581z10865, Sp_199581z10866, Sp_199581z10867, Sp_199581z10872, Sp_199581z10873, Sp_199581z10877, Sp_199581z10878, Sp_199581z10879, Sp_199590_tkrp, Sp_199591z10882, Sp_199591z10885, Sp_199591z10886, Sp_199591z10890, Sp_199591z10893, Sp_199591z10894, Sp_199591z10895, Sp_199591z10896, Sp_199591z10897,
Sp_199591z10898, Sp_199591z10899, Sp_199591z10900, Sp_199591z10901, Sp_199591z10903, Sp_199591z10904, Sp_199591z10905, Sp_199591z10907, Sp_199600_jmue, Sp_199601z10910, Sp_199601z10912, Sp_199601z10913, Sp_199601z10914, Sp_199601z10915, Sp_199601z10916, Sp_199601z10917, Sp_199601z10921, Sp_199601z10922, Sp_199601z10924, Sp_199601z10925, Sp_199601z10927, Sp_199601z10928, Sp_199601z10931, Sp_199660_knqf, Sp_199890_rfuu,
Sp_199931z10956, Sp_200040_dnti, Sp_200320_jkkr, Sp_200401z10998, Sp_200510_qzcm, Sp_200611z11019, Sp_200661z11022, Sp_200730_nxuk, Sp_200981z11050, Sp_200990_henh, Sp_201420_swen, Sp_201421z11088, Sp_201421z11089, Sp_201421z11094, Sp_201421z11095, Sp_201430_iuzo, Sp_201741z11127, Sp_201951z11161, Sp_202000_nihk, Sp_202051z11164, Sp_202210_yanm, Sp_202230_fhro, Sp_202310_fcai, Sp_202330_ksxo, Sp_202361z11203,
Sp_202411z11215, Sp_202500_dytg, Sp_202720_gghe, Sp_202771z11242, Sp_202791z11247, Sp_202860_owok, Sp_202900_exar, Sp_202921z11263, Sp_202921z11264, Sp_202921z11265, Sp_202921z11266, Sp_202921z11280, Sp_202921z11286, Sp_202921z11287, Sp_202921z11302, Sp_202921z11309, Sp_202921z11313, Sp_202921z11314, Sp_202921z11315, Sp_202921z11316, Sp_202921z11322, Sp_202921z11323, Sp_202921z11326, Sp_202921z11327, Sp_202921z11328,
Sp_202921z11329, Sp_202921z11336, Sp_202921z11340, Sp_202921z11341, Sp_202921z11342, Sp_202921z11343, Sp_202921z11344, Sp_202921z11345, Sp_202921z11346, Sp_202921z11348, Sp_202921z11349, Sp_202921z11350, Sp_202921z11351, Sp_202921z11353, Sp_202921z11358, Sp_202921z11359, Sp_202921z11361, Sp_202921z11363, Sp_202921z11367, Sp_202921z11375, Sp_202921z11383, Sp_202921z11386, Sp_202921z11388, Sp_202921z11390, Sp_202921z11392,
Sp_202921z11393, Sp_202921z11394, Sp_202921z11395, Sp_202921z11397, Sp_202921z11402, Sp_202921z11403, Sp_202921z11405, Sp_202921z11406, Sp_202921z11408, Sp_202921z11416, Sp_202921z11417, Sp_202921z11418, Sp_202921z11419, Sp_202921z11420, Sp_202921z11421, Sp_202921z11424, Sp_202921z11431, Sp_202921z11432, Sp_202921z11435, Sp_202921z11436, Sp_202921z11440, Sp_202931z11450, Sp_202931z11452, Sp_202931z11453, Sp_202931z11456,
Sp_202931z11457, Sp_202931z11458, Sp_202931z11461, Sp_202931z11464, Sp_202931z11466, Sp_202931z11470, Sp_202931z11473, Sp_202931z11474, Sp_203041z11480, Sp_203111z11515, Sp_203181z11534, Sp_203181z11537, Sp_203280_xfcj, Sp_203410_zarw, Sp_203451z11584, Sp_203671z11607, Sp_203680_xein, Sp_203931z11647, Sp_203931z11649, Sp_203931z11650, Sp_203931z11651, Sp_203971z11659, Sp_203981z11667, Sp_203981z11668, Sp_203981z11670,
Sp_203981z11671, Sp_204011z11689, Sp_204140_rroy, Sp_204171z11702, Sp_204210_ehye, Sp_204370_dfhn, Sp_204381z11717, Sp_204400_aegm, Sp_204411z11720, Sp_204411z11725, Sp_204411z11731, Sp_204421z11734, Sp_204421z11735, Sp_204421z11736, Sp_204421z11737, Sp_204421z11738, Sp_204421z11739, Sp_204421z11740, Sp_204421z11741, Sp_204421z11745, Sp_204421z11748, Sp_204421z11750, Sp_204431z11752, Sp_204431z11753, Sp_204431z11754,
Sp_204431z11755, Sp_204431z11756, Sp_204431z11758, Sp_204431z11759, Sp_204431z11760, Sp_204431z11761, Sp_204731z11836, Sp_204810_kwsc, Sp_205081z11875, Sp_205081z11876, Sp_205081z11877, Sp_205090_fkri, Sp_205091z11882, Sp_205091z11883, Sp_205091z11884, Sp_205091z11885, Sp_205091z11886, Sp_205091z11890, Sp_205180_wwud, Sp_205331z11917, Sp_205380_ghua, Sp_205421z11922, Sp_205490_oaoz, Sp_205491z11932, Sp_205510_zjpy,
Sp_205610_gsdr, Sp_205711z11957, Sp_205711z11958, Sp_205711z11959, Sp_205711z11960, Sp_205711z11961, Sp_205711z11964, Sp_205711z11967, Sp_205711z11968, Sp_205811z11977, Sp_206001z11994, Sp_206160_wins, Sp_206241z12036, Sp_206241z12037, Sp_206610_mdwo, Sp_206630_dpny, Sp_206710_gmkh, Sp_206741z12101, Sp_206741z12103, Sp_206751z12104, Sp_206751z12105, Sp_206751z12106, Sp_206751z12107, Sp_206751z12108, Sp_206751z12109,
Sp_206751z12110, Sp_206751z12111, Sp_206891z12122, Sp_206891z12123, Sp_206990_wxqi, Sp_207050_kfho, Sp_207051z12133, Sp_207140_more, Sp_207420_nutt, Sp_207470_foce, Sp_207481z12174, Sp_207481z12175, Sp_207540_fiyf, Sp_207611z12198, Sp_207631z12199, Sp_207640_jrfa, Sp_207641z12205, Sp_207681z12222, Sp_207730_ewyk, Sp_207750_zroo, Sp_207801z12232, Sp_207801z12237, Sp_207801z12238, Sp_207801z12239, Sp_207811z12244,
Sp_207811z12245, Sp_207811z12248, Sp_207811z12249, Sp_207811z12253, Sp_207811z12258, Sp_207811z12259, Sp_207811z12260, Sp_207811z12261, Sp_207811z12263, Sp_207811z12267, Sp_207811z12269, Sp_207821z12272, Sp_207821z12273, Sp_207821z12278, Sp_207821z12280, Sp_207821z12282, Sp_207821z12285, Sp_207821z12287, Sp_207821z12290, Sp_207821z12292, Sp_207821z12303, Sp_207821z12304, Sp_207821z12305, Sp_207821z12306, Sp_207821z12307,
Sp_207821z12308, Sp_207821z12310, Sp_207821z12312, Sp_207821z12313, Sp_207821z12314, Sp_207821z12315, Sp_207821z12320, Sp_207821z12321, Sp_207821z12322, Sp_207821z12323, Sp_207821z12324, Sp_207821z12326, Sp_207821z12327, Sp_207821z12329, Sp_207821z12330, Sp_207821z12334, Sp_207821z12335, Sp_207821z12340, Sp_207821z12341, Sp_207821z12342, Sp_207821z12343, Sp_207821z12347, Sp_207821z12348, Sp_207821z12349, Sp_207821z12351,
Sp_207821z12352, Sp_207821z12353, Sp_207821z12354, Sp_207821z12355, Sp_207821z12357, Sp_207821z12359, Sp_207821z12360, Sp_207821z12362, Sp_207821z12363, Sp_207821z12364, Sp_207821z12372, Sp_207821z12374, Sp_207821z12378, Sp_207821z12379, Sp_207821z12385, Sp_207821z12390, Sp_207821z12392, Sp_207821z12393, Sp_207821z12397, Sp_207821z12398, Sp_207821z12399, Sp_207821z12400, Sp_207821z12401, Sp_207821z12403, Sp_207821z12404,
Sp_207821z12406, Sp_207821z12407, Sp_207821z12410, Sp_207821z12411, Sp_207821z12413, Sp_207821z12414, Sp_207821z12415, Sp_207821z12419, Sp_207821z12421, Sp_207821z12422, Sp_207830_qsoh, Sp_207831z12423, Sp_207831z12426, Sp_207841z12440, Sp_207880_kaqs, Sp_207980_cyas, Sp_207981z12453, Sp_207981z12458, Sp_207981z12460, Sp_207981z12462, Sp_207981z12466, Sp_207981z12467, Sp_208000_rwkg, Sp_208001z12475, Sp_208001z12478,
Sp_208001z12479, Sp_208001z12480, Sp_208001z12481, Sp_208001z12489, Sp_208001z12490, Sp_208001z12491, Sp_208001z12494, Sp_208001z12495, Sp_208001z12496, Sp_208001z12497, Sp_208001z12498, Sp_208001z12499, Sp_208031z12507, Sp_208031z12508, Sp_208031z12548, Sp_208031z12550, Sp_208031z12552, Sp_208031z12553, Sp_208031z12554, Sp_208031z12555, Sp_208031z12557, Sp_208031z12558, Sp_208031z12564, Sp_208031z12565, Sp_208031z12568,
Sp_208031z12571, Sp_208031z12577, Sp_208031z12582, Sp_208031z12586, Sp_208031z12587, Sp_208031z12589, Sp_208031z12590, Sp_208031z12592, Sp_208031z12593, Sp_208031z12595, Sp_208041z12600, Sp_208041z12601, Sp_208041z12603, Sp_208041z12606, Sp_208041z12609, Sp_208041z12611, Sp_208041z12612, Sp_208041z12613, Sp_208041z12618, Sp_208041z12620, Sp_208041z12624, Sp_208041z12625, Sp_208041z12630, Sp_208041z12631, Sp_208041z12638,
Sp_208041z12640, Sp_208041z12642, Sp_208041z12645, Sp_208041z12646, Sp_208041z12648, Sp_208041z12649, Sp_208041z12655, Sp_208041z12658, Sp_208041z12659, Sp_208041z12660, Sp_208041z12661, Sp_208041z12663, Sp_208041z12665, Sp_208041z12672, Sp_208041z12673, Sp_208041z12676, Sp_208041z12677, Sp_208041z12679, Sp_208041z12694, Sp_208051z12697, Sp_208071z12758, Sp_208071z12789, Sp_208071z12876, Sp_208071z12877, Sp_208071z12880,
Sp_208111z12888, Sp_208111z12889, Sp_208121z12890, Sp_208121z12891, Sp_208121z12892, Sp_208121z12894, Sp_208121z12895, Sp_208121z12900, Sp_208121z12911, Sp_208131z12916, Sp_208141z12937, Sp_208151z12961, Sp_208151z12962, Sp_208181z13021, Sp_208181z13074, Sp_208181z13075, Sp_208181z13078, Sp_208181z13079, Sp_208181z13081, Sp_208181z13086, Sp_208181z13087, Sp_208181z13088, Sp_208181z13089, Sp_208181z13090, Sp_208191z13107,
Sp_208191z13126, Sp_208201z13155, Sp_208201z13158, Sp_208201z13162, Sp_208201z13175, Sp_208201z13186, Sp_208201z13187, Sp_208201z13192, Sp_208201z13200, Sp_208201z13206, Sp_208201z13207, Sp_208201z13209, Sp_208211z13212, Sp_208211z13213, Sp_208211z13214, Sp_208211z13217, Sp_208211z13222, Sp_208211z13225, Sp_208211z13228, Sp_208211z13229, Sp_208211z13231, Sp_208211z13234, Sp_208211z13235, Sp_208211z13236, Sp_208211z13239,
Sp_208211z13245, Sp_208211z13247, Sp_208211z13256, Sp_208211z13258, Sp_208211z13262, Sp_208211z13263, Sp_208211z13264, Sp_208211z13272, Sp_208211z13273, Sp_208211z13274, Sp_208211z13279, Sp_208211z13285, Sp_208211z13286, Sp_208211z13289, Sp_208211z13291, Sp_208221z13294, Sp_208221z13295, Sp_208221z13296, Sp_208231z13297, Sp_208231z13300, Sp_208231z13303, Sp_208231z13305, Sp_208231z13306, Sp_208231z13308, Sp_208231z13309,
Sp_208231z13312, Sp_208231z13313, Sp_208231z13314, Sp_208231z13315, Sp_208231z13316, Sp_208231z13317, Sp_208231z13319, Sp_208231z13320, Sp_208231z13324, Sp_208231z13326, Sp_208231z13328, Sp_208231z13329, Sp_208231z13333, Sp_208231z13334, Sp_208231z13336, Sp_208231z13337, Sp_208231z13342, Sp_208231z13346, Sp_208231z13347, Sp_208231z13348, Sp_208231z13349, Sp_208231z13353, Sp_208231z13354, Sp_208231z13356, Sp_208231z13357,
Sp_208231z13363, Sp_208231z13364, Sp_208231z13366, Sp_208231z13375, Sp_208231z13376, Sp_208231z13378, Sp_208231z13379, Sp_208231z13382, Sp_208231z13385, Sp_208231z13388, Sp_208231z13389, Sp_208231z13390, Sp_208231z13392, Sp_208231z13393, Sp_208231z13396, Sp_208231z13398, Sp_208231z13399, Sp_208231z13400, Sp_208231z13401, Sp_208231z13402, Sp_208231z13403, Sp_208231z13404, Sp_208231z13405, Sp_208231z13409, Sp_208231z13414,
Sp_208231z13415, Sp_208231z13428, Sp_208231z13429, Sp_208231z13432, Sp_208231z13434, Sp_208231z13438, Sp_208231z13441, Sp_208231z13442, Sp_208231z13443, Sp_208231z13444, Sp_208231z13445, Sp_208231z13446, Sp_208231z13448, Sp_208231z13449, Sp_208231z13450, Sp_208231z13452, Sp_208231z13453, Sp_208231z13457, Sp_208240_ajqc, Sp_208241z13461, Sp_208241z13463, Sp_208241z13465, Sp_208241z13466, Sp_208241z13469, Sp_208241z13470,
Sp_208241z13473, Sp_208241z13474, Sp_208241z13475, Sp_208241z13476, Sp_208241z13477, Sp_208251z13511, Sp_208251z13514, Sp_208251z13515, Sp_208251z13517, Sp_208251z13518, Sp_208251z13525, Sp_208251z13526, Sp_208251z13527, Sp_208251z13528, Sp_208251z13530, Sp_208251z13531, Sp_208251z13532, Sp_208251z13535, Sp_208251z13536, Sp_208251z13540, Sp_208251z13542, Sp_208251z13543, Sp_208251z13547, Sp_208251z13550, Sp_208251z13552,
Sp_208251z13555, Sp_208251z13559, Sp_208251z13563, Sp_208251z13564, Sp_208251z13567, Sp_208251z13568, Sp_208251z13569, Sp_208251z13570, Sp_208251z13571, Sp_208251z13573, Sp_208251z13579, Sp_208251z13580, Sp_208251z13581, Sp_208251z13582, Sp_208251z13584, Sp_208251z13588, Sp_208251z13591, Sp_208251z13593, Sp_208251z13596, Sp_208251z13600, Sp_208251z13605, Sp_208251z13606, Sp_208251z13609, Sp_208251z13610, Sp_208251z13611,
Sp_208251z13612, Sp_208251z13614, Sp_208251z13615, Sp_208251z13616, Sp_208260_znrf, Sp_208261z13617, Sp_208261z13618, Sp_208261z13621, Sp_208261z13622, Sp_208261z13624, Sp_208261z13629, Sp_208261z13631, Sp_208261z13634, Sp_208261z13635, Sp_208261z13636, Sp_208261z13638, Sp_208261z13640, Sp_208261z13641, Sp_208270_kiyp, Sp_208271z13643, Sp_208271z13645, Sp_208271z13646, Sp_208271z13647, Sp_208271z13651, Sp_208311z13655,
Sp_208331z13674, Sp_208341z13716, Sp_208351z13727, Sp_208351z13731, Sp_208351z13732, Sp_208351z13733, Sp_208351z13739, Sp_208351z13740, Sp_208351z13741, Sp_208351z13745, Sp_208351z13754, Sp_208351z13755, Sp_208351z13756, Sp_208351z13757, Sp_208351z13758, Sp_208351z13760, Sp_208351z13761, Sp_208351z13762, Sp_208351z13763, Sp_208351z13764, Sp_208351z13772, Sp_208391z13806, Sp_208391z13808, Sp_208391z13809, Sp_208391z13810,
Sp_208391z13813, Sp_208391z13814, Sp_208391z13815, Sp_208391z13821, Sp_208391z13822, Sp_208391z13824, Sp_208391z13826, Sp_208391z13828, Sp_208391z13829, Sp_208391z13830, Sp_208391z13832, Sp_208391z13835, Sp_208391z13836, Sp_208391z13837, Sp_208391z13838, Sp_208391z13839, Sp_208391z13840, Sp_208391z13841, Sp_208391z13847, Sp_208391z13849, Sp_208391z13856, Sp_208391z13857, Sp_208391z13859, Sp_208391z13866, Sp_208391z13867,
Sp_208391z13868, Sp_208391z13872, Sp_208391z13874, Sp_208391z13875, Sp_208391z13876, Sp_208391z13878, Sp_208391z13883, Sp_208391z13886, Sp_208400_arxp, Sp_208421z13903, Sp_208431z13909, Sp_208431z13910, Sp_208431z13912, Sp_208431z13913, Sp_208431z13915, Sp_208431z13917, Sp_208431z13922, Sp_208431z13923, Sp_208431z13926, Sp_208431z13927, Sp_208431z13929, Sp_208431z13931, Sp_208431z13933, Sp_208431z13934, Sp_208431z13935,
Sp_208431z13936, Sp_208431z13940, Sp_208431z13942, Sp_208431z13945, Sp_208431z13952, Sp_208431z13953, Sp_208431z13956, Sp_208431z13957, Sp_208431z13958, Sp_208431z13959, Sp_208431z13960, Sp_208431z13962, Sp_208440_fdks, Sp_208441z13966, Sp_208441z13969, Sp_208441z13970, Sp_208441z13980, Sp_208441z13984, Sp_208441z13987, Sp_208441z13988, Sp_208441z13989, Sp_208441z13993, Sp_208441z13994, Sp_208441z13997, Sp_208441z13999,
Sp_208441z14000, Sp_208441z14003, Sp_208441z14006, Sp_208451z14009, Sp_208451z14054, Sp_208451z14055, Sp_208471z14075, Sp_208471z14080, Sp_208471z14081, Sp_208471z14082, Sp_208471z14083, Sp_208471z14084, Sp_208480_tswm, Sp_208481z14090, Sp_208481z14091, Sp_208481z14092, Sp_208481z14095, Sp_208481z14099, Sp_208481z14101, Sp_208481z14103, Sp_208481z14104, Sp_208491z14105, Sp_208491z14108, Sp_208491z14112, Sp_208491z14113,
Sp_208491z14115, Sp_208491z14117, Sp_208491z14118, Sp_208491z14119, Sp_208491z14121, Sp_208491z14123, Sp_208491z14126, Sp_208491z14129, Sp_208491z14132, Sp_208491z14133, Sp_208491z14134, Sp_208491z14138, Sp_208491z14140, Sp_208491z14153, Sp_208491z14163, Sp_208491z14164, Sp_208491z14188, Sp_208521z14225, Sp_208521z14232, Sp_208530_ygce, Sp_208550_krqp, Sp_208551z14282, Sp_208551z14284, Sp_208571z14343, Sp_208571z14357,
Sp_208571z14411, Sp_208571z14430, Sp_208571z14431, Sp_208591z14464, Sp_208591z14467, Sp_208591z14479, Sp_208591z14514, Sp_208591z14515, Sp_208591z14524, Sp_208591z14529, Sp_208591z14539, Sp_208591z14587, Sp_208611z14601, Sp_208630_scas, Sp_208691z14739, Sp_208731z14799, Sp_208731z14800, Sp_208731z14809, Sp_208731z14813, Sp_208731z14814, Sp_208731z14815, Sp_208731z14817, Sp_208731z14818, Sp_208741z14819, Sp_208741z14829,
Sp_208741z14833, Sp_208741z14835, Sp_208741z14836, Sp_208741z14837, Sp_208741z14838, Sp_208741z14839, Sp_208751z14840, Sp_208760_uxgc, Sp_208761z14844, Sp_208761z14845, Sp_208761z14846, Sp_208761z14848, Sp_208761z14849, Sp_208761z14850, Sp_208761z14851, Sp_208761z14853, Sp_208761z14856, Sp_208771z14872, Sp_208781z14919, Sp_208781z14933, Sp_208781z14934, Sp_208781z14937, Sp_208781z14938, Sp_208781z14940, Sp_208781z14941,
Sp_208781z14943, Sp_208781z14944, Sp_208781z14947, Sp_208781z14948, Sp_208781z14949, Sp_208781z14950, Sp_208781z14951, Sp_208781z14952, Sp_208781z14953, Sp_208781z14954, Sp_208781z14955, Sp_208781z14957, Sp_208781z14960, Sp_208781z14961, Sp_208781z14962, Sp_208781z14963, Sp_208781z14964, Sp_208781z14968, Sp_208781z14971, Sp_208781z14972, Sp_208781z14974, Sp_208781z14975, Sp_208781z14976, Sp_208781z14984, Sp_208781z14999,
Sp_208781z15015, Sp_208781z15042, Sp_208781z15065, Sp_208781z15071, Sp_208781z15076, Sp_208781z15077, Sp_208781z15081, Sp_208781z15083, Sp_208790_jjyx, Sp_208801z15100, Sp_208801z15104, Sp_208801z15109, Sp_208801z15110, Sp_208801z15116, Sp_208801z15120, Sp_208801z15122, Sp_208801z15123, Sp_208801z15126, Sp_208801z15127, Sp_208801z15128, Sp_208801z15131, Sp_208801z15132, Sp_208801z15134, Sp_208801z15136, Sp_208801z15137,
Sp_208801z15138, Sp_208801z15140, Sp_208801z15142, Sp_208801z15143, Sp_208801z15144, Sp_208801z15145, Sp_208801z15150, Sp_208801z15151, Sp_208810_pkgi, Sp_208811z15153, Sp_208811z15154, Sp_208811z15157, Sp_208821z15159, Sp_208821z15161, Sp_208821z15165, Sp_208821z15166, Sp_208821z15172, Sp_208821z15173, Sp_208821z15175, Sp_208821z15178, Sp_208821z15183, Sp_208821z15206, Sp_208851z15253, Sp_208851z15254, Sp_208851z15255,
Sp_208851z15258, Sp_208851z15260, Sp_208851z15262, Sp_208851z15263, Sp_208851z15265, Sp_208851z15266, Sp_208851z15267, Sp_208851z15268, Sp_208851z15270, Sp_208851z15298, Sp_208871z15302, Sp_208871z15306, Sp_208921z15358, Sp_208921z15360, Sp_208921z15396, Sp_208951z15424, Sp_208951z15435, Sp_208951z15436, Sp_208951z15460, Sp_208951z15461, Sp_208951z15462, Sp_208951z15463, Sp_208951z15468, Sp_208951z15470, Sp_208951z15471,
Sp_208951z15480, Sp_208951z15481, Sp_208951z15482, Sp_208951z15484, Sp_208951z15485, Sp_208951z15486, Sp_208951z15488, Sp_208971z15505, Sp_208971z15506, Sp_208971z15509, Sp_208971z15515, Sp_208971z15516, Sp_208971z15517, Sp_208971z15518, Sp_208971z15519, Sp_208971z15523, Sp_208971z15526, Sp_208971z15527, Sp_208971z15528, Sp_208971z15529, Sp_208971z15530, Sp_208971z15533, Sp_208971z15534, Sp_208981z15535, Sp_208981z15537,
Sp_208981z15538, Sp_208981z15539, Sp_208981z15541, Sp_208981z15542, Sp_208981z15543, Sp_208981z15544, Sp_208981z15545, Sp_208981z15547, Sp_208991z15551, Sp_208991z15555, Sp_209011z15556, Sp_209031z15601, Sp_209031z15610, Sp_209041z15641, Sp_209101z15765, Sp_209101z15776, Sp_209130_udsn, Sp_209161z15831, Sp_209171z15844, Sp_209211z15867, Sp_209211z15892, Sp_209241z15977, Sp_209241z15979, Sp_209241z15981, Sp_209241z15982,
Sp_209241z15983, Sp_209241z15984, Sp_209241z15985, Sp_209241z15986, Sp_209241z15988, Sp_209241z15990, Sp_209241z15991, Sp_209261z16053, Sp_209261z16058, Sp_209271z16102, Sp_209271z16105, Sp_209320_aakg, Sp_209351z16179, Sp_209361z16191, Sp_209361z16200, Sp_209361z16203, Sp_209361z16204, Sp_209361z16205, Sp_209421z16232, Sp_209421z16234, Sp_209471z16255, Sp_209481z16256, Sp_209521z16267, Sp_209521z16268, Sp_209551z16305,
Sp_209561z16309, Sp_209581z16329, Sp_209581z16330, Sp_209581z16333, Sp_209581z16334, Sp_209581z16335, Sp_209581z16340, Sp_209581z16341, Sp_209581z16343, Sp_209581z16344, Sp_209581z16345, Sp_209591z16347, Sp_209591z16348, Sp_209631z16427, Sp_209631z16438, Sp_209670_zdpu, Sp_209711z16475, Sp_209721z16500, Sp_209721z16501, Sp_209721z16502, Sp_209721z16506, Sp_209721z16507, Sp_209721z16508, Sp_209751z16521, Sp_209751z16524,
Sp_209751z16525, Sp_209751z16526, Sp_209751z16527, Sp_209751z16528, Sp_209751z16529, Sp_209751z16530, Sp_209751z16531, Sp_209771z16551, Sp_209771z16552, Sp_209771z16553, Sp_209790_ytmj, Sp_209820_toap, Sp_209831z16602, Sp_209831z16603, Sp_209831z16608, Sp_209831z16609, Sp_209831z16610, Sp_209831z16611, Sp_209831z16612, Sp_209831z16613, Sp_209831z16614, Sp_209831z16616, Sp_209851z16643, Sp_209870_wqet, Sp_209871z16648,
Sp_209881z16657, Sp_209921z16697, Sp_210001z16732, Sp_210001z16748, Sp_210001z16760, Sp_210001z16762, Sp_210010_gnpu, Sp_210021z16782, Sp_210021z16783, Sp_210031z16797, Sp_210031z16798, Sp_210050_pqjy, Sp_210080_egkk, Sp_210090_ekmr, Sp_210100_srge, Sp_210161z16817, Sp_210211z16827, Sp_210211z16833, Sp_210211z16838, Sp_210211z16839, Sp_210211z16855, Sp_210271z16892, Sp_210341z16946, Sp_210341z16958, Sp_210351z16959,
Sp_210351z16961, Sp_210351z16962, Sp_210351z16964, Sp_210351z16965, Sp_210351z16966, Sp_210360_ucao, Sp_210410_kogx, Sp_210441z17069, Sp_210461z17091, Sp_210521z17114, Sp_210521z17130, Sp_210531z17136, Sp_210531z17138, Sp_210531z17139, Sp_210571z17164, Sp_210571z17173, Sp_210571z17175, Sp_210581z17186, Sp_210581z17198, Sp_210691z17246, Sp_210691z17252, Sp_210701z17255, Sp_210831z17292, Sp_210840_ajaf, Sp_210921z17313,
Sp_210981z17349, Sp_210981z17350, Sp_211011z17359, Sp_211170_ftmw, Sp_211251z17419, Sp_211290_uzkw, Sp_211351z17468, Sp_211361z17473, Sp_211381z17490, Sp_211391z17507, Sp_211391z17513, Sp_211391z17515, Sp_211410_ewkf, Sp_211511z17566, Sp_211511z17568, Sp_211521z17576, Sp_211550_nhdn, Sp_211591z17617, Sp_211691z17661, Sp_211711z17671, Sp_211761z17688, Sp_211801z17699, Sp_211820_gknm, Sp_211821z17703, Sp_211850_xxgd,
Sp_211851z17731, Sp_211851z17739, Sp_211940_timy, Sp_211981z17795, Sp_211991z17799, Sp_212001z17800, Sp_212010_ngme, Sp_212041z17813, Sp_212051z17814, Sp_212141z17843, Sp_212141z17854, Sp_212201z17878, Sp_212281z17895, Sp_212301z17901, Sp_212311z17910, Sp_212311z17913, Sp_212311z17923, Sp_212361z17937, Sp_212371z17949, Sp_212391z17964, Sp_212401z17968, Sp_212461z17979, Sp_212501z17981, Sp_212551z17989, Sp_212561z18011,
Sp_212570_xmhp, Sp_212581z18021, Sp_212590_dksr, Sp_212661z18039, Sp_212871z18068, Sp_212881z18072, Sp_212881z18073, Sp_213030_wcxj, Sp_213121z18099, Sp_213161z18102, Sp_213211z18106, Sp_213511z18135, Sp_213621z18137, Sp_213621z18141, Sp_213751z18174, Sp_213781z18180, Sp_213801z18185, Sp_213810_qrrd, Sp_213811z18191, Sp_213821z18193, Sp_213921z18211, Sp_213941z18227, Sp_213951z18236, Sp_213960_mseg, Sp_214031z18258,
Sp_214061z18271, Sp_214111z18287, Sp_214141z18294, Sp_214160_pdgw, Sp_214171z18301, Sp_214171z18304, Sp_214201z18311, Sp_214271z18326, Sp_214281z18329, Sp_214281z18331, Sp_214351z18351, Sp_214361z18354, Sp_214400_erpf, Sp_214441z18377, Sp_214531z18392, Sp_214551z18404, Sp_214581z18409, Sp_214691z18422, Sp_214841z18449, Sp_214981z18460, Sp_215100_mphf, Sp_215111z18474, Sp_215191z18484, Sp_215321z18504, Sp_215391z18507,
Sp_215560_yxxe, Sp_215691z18535, Sp_215920_chnc, Sp_215960_sitf, Sp_215990_efaq, Sp_216081z18574, Sp_216081z18575, Sp_216101z18577, Sp_216121z18578, Sp_216121z18579, Sp_216131z18580, Sp_216440_ueke, Sp_216470_gmjy, Sp_216491z18603, Sp_216880_poei, Sp_216941z18618, Sp_216991z18624, Sp_216991z18625
